Organism: Setaria italica
Source: MapMan bin assignment (PLAZA 5.0)

Genes assigned to this bin (3):
- Seita.J018200
- Seita.4G174000
- Seita.1G126100

MapMan bin: Photosynthesis > photophosphorylation > photosystem II > PS-II complex > component PsbK
Identifier: 1.1.1.2.5
Parent bin: Photosynthesis > photophosphorylation > photosystem II > PS-II complex
